Organism: Manihot esculenta
Source: CassavaCyc enzyme list, placed on PMN pathways by enzyme name (computationally predicted pathway/genome database)

Reaction steps:
1. a [glycerolipid]-linoleate + 2 reduced ferredoxin [iron-sulfur] cluster + dioxygen + 2 H+ => a [glycerolipid]-α-linolenate + 2 oxidized ferredoxin [iron-sulfur] cluster + 2 H2O (EC 1.14.19.35)
   enzyme: linolenoyl-lipid 15-desaturase, encoded by Manes.10G011300, Manes.08G093000, Manes.01G160601, Manes.01G160700, Manes.07G130700
2. a [glycerolipid]-linoleate + 2 ferrocytochrome b5 + dioxygen + 2 H+ => a [glycerolipid]-α-linolenate + 2 ferricytochrome b5 + 2 H2O (EC 1.14.19.25)
   enzyme: linolenoyl-lipid 15-desaturase, encoded by Manes.10G011300, Manes.08G093000, Manes.01G160601, Manes.01G160700, Manes.07G130700

Genes (5): Manes.10G011300, Manes.08G093000, Manes.01G160601, Manes.01G160700, Manes.07G130700

This is the pathway α-linolenate biosynthesis I (plants and red algae)

Identifier: PWY-5997
Pathway class: α-Linolenate Biosynthesis
Linked pathways: a [glycerolipid]-α-linolenate -> arachidonate biosynthesis I (6-desaturase, lower eukaryotes)
Evidence in the reference record: computational

Summary (from the reference record of this pathway):
General Background α-linolenate (often refferred to as simply linolenate) is a polyunsaturated fatty acid (18:3) that is an important constituent of plant membranes. It is also known as an ω-3 fatty acid, referring to the position of the first double bond from the methyl end of the fatty acid. Seed oils are the richest sources of α-linolenate, especially those of rapeseed (canola), soybeans, walnuts, flaxseed (Linseed), perilla, chia and hemp. It is also common in the lipids that are found in thylakoid membranes in the green leaves of broadleaf plants, and in cyanobacteria and alga [PMID 4621688, 414660]. α-linolenate is an essential fatty acid for animals, and is considered an essential dietary requirement for all mammals. About This Pathway In all plant tissues, the major glycerolipids are first synthesized using only palmityl (16:0) and oleoyl (18:1) acyl groups, the products of the plastidic saturated fatty acid synthesis (see palmitate biosynthesis II (bacteria and plants), stearate biosynthesis II (plants) and oleate biosynthesis I (plants)). Subsequent desaturation of the fatty acids to the highly unsaturated forms typical of the membranes of plant cells is carried while they are already attached to lipids. Most of the oleoyl-[acp] is released from the [acp]-moiety and exported from the plastid to the endoplasmic reticulum (ER), and is converted to oleoyl-CoA in the process by the plastidic acyl-CoA synthetase. The oleoyl-CoA is incorporated into lipids, forming a 1,2-diacyl-sn-glycerol-3-phosphate, a diacylglycerol, and a phosphatidylcholine. Further desaturation of the oleoyl groups to linoleoyl groups in the ER occurrs while incorporated into lipids. The first step, which produces a lipid linoleoyl group, is catalyzed by the fatty acyl Δ15 desaturase (endoplasmic reticulum), encoded by the FAD2 gene. The second step, which produces a lipid α-linolenoyl group, is catalyzed by the FAD3-encoded fatty acyl Δ15 desaturase (endoplasmic reticulum). A smaller portion of the oleoyl-[acp] molecules can be incorporated into a 1,2-diacyl-sn-glycerol-3-phosphate and a diacylglycerol within the chloroplast. In this case, the desaturation to a lipid linoleoyl group occurs by a plastidic desaturase, which is encoded by the FAD6 gene, and further desaturation into a lipid α-linolenoyl group is catalyzed by two plastidic desaturases, encoded by the FAD7 and FAD8 genes [PMID 12232435, 11814526].
